Organism: Iningainema tapete BLCC-T55. Proteins placed by automatic annotation (unreviewed entries).

Other members. Genes: efp (ICL16_07505, A0A8J7CBU5)

Pathway: polypeptide chain elongation (protein biosynthesis) in Iningainema tapete BLCC-T55.
